Organism: Mobilicoccus pelagius NBRC 104925. Proteins placed by automatic annotation (unreviewed entries).

Sub-pathway: AMP from IMP
Step 1 of 2: adenylosuccinate synthase (EC 6.3.4.4). Genes: purA (MOPEL_129_00200, H5UUG9)
  IMP + L-aspartate + GTP = N(6)-(1,2-dicarboxyethyl)-AMP + GDP + phosphate + 2 H(+) [RHEA:15753]
Step 2 of 2: adenylosuccinate lyase (EC 4.3.2.2). Genes: purB (MOPEL_135_00830, H5UVT7)
  (2S)-2-[5-amino-1-(5-phospho-beta-D-ribosyl)imidazole-4-carboxamido]succinate = 5-amino-1-(5-phospho-beta-D-ribosyl)imidazole-4-carboxamide + fumarate [RHEA:23920]
  N(6)-(1,2-dicarboxyethyl)-AMP = fumarate + AMP [RHEA:16853]

Pathway: AMP biosynthesis via de novo pathway (purine metabolism) in Mobilicoccus pelagius NBRC 104925.
